Pantothenate and CoA biosynthesis in Bos taurus
Subsystem of 9913 (GEMsforTrophicLevels), a genome-scale metabolic model of Bos taurus. It holds 20 reactions and 17 genes.

reaction | equation | compartment | EC | gene rule | PMID
HMR_4715 | ATP + pantetheine -> ADP + H+ + phosphopantetheine | mitochondria | 2.7.1.33, 2.7.1.34 | PANK4 or PANK2 or PANK1 or PANK3 | 13163064, 15105273, 15659606
HMR_4499 | H+ + mitoApo-[ACP] + phosphopantetheine -> H2O + mitoACP | mitochondria | 3.1.4.14 | - | 5553404, 5671058
HMR_4734 | ATP + H+ + phosphopantetheine -> dephospho-CoA + PPi | mitochondria | 2.7.7.3 | COASY | 11923312, 11994049, 13163064, 15893380
HMR_4058 | ATP + dephospho-CoA -> ADP + CoA + H+ | mitochondria | 2.7.1.24 | COASY | 11923312, 11994049, 13163064, 15893380
HMR_4731 | (R)-4-phosphopantothenoyl-cysteine + ADP + H+ <-> ATP + N-pantothenoylcysteine | mitochondria | 2.7.1.33 | PANK4 or PANK2 or PANK1 or PANK3 | 10625688, 13630913, 15105273, 15659606, 16040613
HMR_4733 | (R)-4-phosphopantothenoyl-cysteine + H+ -> CO2 + phosphopantetheine | mitochondria | 4.1.1.36 | PPCDC | 11923312, 13630913, 15893380, 4459135, 6061681
HMR_7731 | CoA + H2O -> dephospho-CoA + Pi | lysosome | 3.1.3.2 | ACP2 | -
HMR_3871 | ATP + dephospho-CoA -> ADP + CoA + H+ | cytosol | 2.7.1.24 | COASY | 11923312, 11994049, 13163064, 15893380
HMR_4498 | [ACP] + H2O -> apo-[ACP] + H+ + phosphopantetheine | cytosol | 3.1.4.14 | - | 220505, 5671058
HMR_4500 | apo-[ACP] + CoA -> [ACP] + H+ + PAP | cytosol | 2.7.8.- | AASDHPPT or ENSBTAG00000024311 or ENSBTAG00000052263 | 12815048, 4561013
HMR_4727 | ATP + H+ + phosphopantetheine <-> dephospho-CoA + PPi | cytosol | 2.7.7.3 | COASY | 11923312, 11994049, 13163064, 15893380
HMR_4732 | dephospho-CoA + H2O -> AMP + 2 H+ + phosphopantetheine | cytosol | 3.6.1.9 | ENPP3 or ENPP1 | 11579996, 11946484
HMR_8792 | H2O + phosphopantetheine -> pantetheine + Pi | cytosol | - | - | -
HMR_4714 | ATP + pantetheine -> ADP + H+ + phosphopantetheine | cytosol | 2.7.1.33, 2.7.1.34 | PANK4 or PANK2 or PANK1 or PANK3 | 13163064, 15105273, 15659606
HMR_4717 | H2O + pantetheine <-> cysteamine + pantothenate | cytosol | 3.5.1.92 | VNN1 or VNN2 | 13163064
HMR_4718 | ATP + pantothenate -> ADP + D-4-phosphopantothenate + H+ | cytosol | 2.7.1.33 | PANK4 or PANK2 or PANK1 or PANK3 | 10625688, 11923312, 13630913, 15105273, 15659606, 15893380, 16040613, 17242360, 2995137, 2999132, 4337331, 7084227
HMR_4723 | CTP + cysteine + D-4-phosphopantothenate -> (R)-4-phosphopantothenoyl-cysteine + CMP + H+ + PPi | cytosol | 6.3.2.5 | PPCS | 11923312, 12906824, 15893380
HMR_4725 | (R)-4-phosphopantothenoyl-cysteine + H+ -> CO2 + phosphopantetheine | cytosol | 4.1.1.36 | PPCDC | 11923312, 13630913, 15893380, 4459135, 6061681
HMR_4730 | (R)-4-phosphopantothenoyl-cysteine + ADP + H+ <-> ATP + N-pantothenoylcysteine | cytosol | 2.7.1.33 | PANK4 or PANK2 or PANK1 or PANK3 | 10625688, 13630913, 15105273, 15659606, 16040613
HMR_4716 | H+ + N-pantothenoylcysteine -> CO2 + pantetheine | cytosol | 4.1.1.30 | GCDH or SYCE2 | 13163064

Genes: COASY, AASDHPPT, ENSBTAG00000024311, ENSBTAG00000052263, PANK4, PANK2, PANK1, PANK3, GCDH, SYCE2, VNN1, VNN2, PPCS, PPCDC, ENPP3, ENPP1, ACP2